MapMan bin: Protein biosynthesis > ribosome biogenesis > large ribosomal subunit (LSU) > LSU processome > pre-60S ribosomal subunit nuclear assembly > regulatory GTPase (NUG2)
Species: Solanum lycopersicum
Database: MapMan bin assignment (PLAZA 5.0)
Identifier: 17.1.2.2.1.15
Parent bin: Protein biosynthesis > ribosome biogenesis > large ribosomal subunit (LSU) > LSU processome > pre-60S ribosomal subunit nuclear assembly

Genes assigned to this bin (1):
- LOC101250712 (nuclear/nucleolar GTPase 2)
